D-glycero-D-manno-heptose 7-phosphate biosynthesis in Paraburkholderia phytofirmans PsJN

Class: Carbohydrate biosynthesis. Proteins placed by automatic annotation (unreviewed entries).

Sub-pathway: D-glycero-alpha-D-manno-heptose 7-phosphate and D-glycero-beta-D-manno-heptose 7-phosphate from sedoheptulose 7-phosphate
Step 1 of 1: D-sedoheptulose-7-phosphate isomerase (EC 5.3.1.28). Genes: gmhA (Bphyt_0406, B2SWN7)
  2 D-sedoheptulose 7-phosphate = D-glycero-alpha-D-manno-heptose 7-phosphate + D-glycero-beta-D-manno-heptose 7-phosphate [RHEA:27489]
